Valine, leucine and isoleucine degradation in Candidatus Riesia pediculicola USDA
Subsystem of KBase model GCF_000093065.1, a genome-scale metabolic model of Candidatus Riesia pediculicola USDA. It holds 7 reactions.
The model file names no subsystems; reactions are grouped by the subsystem or pathway that their identifiers have in BiGG, VMH, KEGG or MetaCyc, so a group may be only a fragment of its pathway.

- HMG-CoA → H2O + 3-Methylglutaconyl-CoA in the cytosol. (S)-3-Hydroxy-3-methylglutaryl-CoA hydro-lyase (trans-3-methylglutaconyl-CoA-forming) (EC 4.2.1.18), no gene assigned.
- ADP + Phosphate + H+ + 3-Methylglutaconyl-CoA → ATP + H2CO3 + Dimethylacryloyl-CoA in the cytosol. 3-Methylcrotonoyl-CoA:carbon-dioxide ligase (ADP-forming) (EC 6.4.1.4), no gene assigned.
- NADH + NH3 + H+ + 4MOP → H2O + NAD + L-Leucine in the cytosol. L-leucine:NAD+ oxidoreductase(deaminating) (EC 1.4.1.9), no gene assigned.
- NADH + NH3 + H+ + 3-Methyl-2-oxobutanoate → H2O + NAD + L-Valine in the cytosol. L-Valine:NAD+ oxidoreductase(deaminating) (EC 1.4.1.-, 1.4.1.23, 1.4.1.9), no gene assigned.
- Acetyl-CoA + Propionyl-CoA → CoA + 2-Methylacetoacetyl-CoA in the cytosol. acetyl-CoA:propanoyl-CoA 2-C-acetyltransferase (EC 2.3.1.16, 2.3.1.9), no gene assigned.
- NADH + H+ + 2-Methylacetoacetyl-CoA → NAD + 2-methyl-3-hydroxy-butyryl-CoA in the cytosol. (2S,3S)-3-hydroxy-2-methylbutanoyl-CoA:NAD+ oxidoreductase (EC 1.1.1.178, 1.1.1.35), no gene assigned.
- 2-methyl-3-hydroxy-butyryl-CoA → H2O + Tiglyl-CoA in the cytosol. (2S,3S)-3-Hydroxy-2-methylbutanoyl-CoA hydro-liase (EC 4.2.1.17), no gene assigned.